Organism: Bacillus manliponensis. Proteins placed by automatic annotation (unreviewed entries).

Sub-pathway: malonyl-CoA from acetyl-CoA
Step 1 of 1: biotin carboxylase (EC 6.3.4.14). Genes: BAMA_23070 (A0A073JYA5), BAMA_10280 (A0A073K1G4)
  N(6)-biotinyl-L-lysyl-[protein] + hydrogencarbonate + ATP = N(6)-carboxybiotinyl-L-lysyl-[protein] + ADP + phosphate + H(+) [RHEA:13501]
Step 1 of 1: acetyl-CoA carboxytransferase (EC 2.1.3.15). Genes: accD (BAMA_02360, A0A073JXM4), accA (BAMA_02365, A0A073K9M2)
  N(6)-carboxybiotinyl-L-lysyl-[protein] + acetyl-CoA = N(6)-biotinyl-L-lysyl-[protein] + malonyl-CoA [RHEA:54728]

Pathway: malonyl-CoA biosynthesis (lipid metabolism) in Bacillus manliponensis.
